# Amoebiasis - Ursus maritimus (polar bear)
KEGG pathway umr05146
Organism: Ursus maritimus (polar bear) (Eukaryotes > Animals > Mammals > Carnivora)
Genes are placed on KEGG's reference pathway by orthology. The organism may not use every step.
Class: Human Diseases > Infectious disease: parasitic

[Interactions and regulation (reference wiring, genes placed by orthology)]
HSPB1 indirectly inhibits NFKB1/RELA.
GNAQ group (GNAQ, GNA11, GNA14, GNA15) indirectly activates PLCB1 group (PLCB1, PLCB4, PLCB3, 103673552 [PLCB], 121099746 [PLCB]).
PLCB1 group activates PRKCA/PRKCB/PRKCG via Diacylglycerol.
GNAL/103670935 [GNAS]/103670936 [GNAS] indirectly activates ADCY1.
IL1B activates IL1R1/IL1R2.
IL1R1/IL1R2 indirectly activates NFKB1/RELA.
The complex of CD14 + TLR4/103658031 [TLR2] indirectly activates NFKB1/RELA.
ITGB2/ITGAM activates PIK3R1 group (PIK3R1, PIK3R3, PIK3R2, PIK3CD, PIK3CA, PIK3CB).
PIK3R1 group indirectly activates Hydrogen peroxide.
PRDX1 inhibits Hydrogen peroxide.
SERPINB6 group (SERPINB6, SERPINB9, SERPINB10, SERPINB13, 103675774 [SERPINB]) inhibits CTSG.

[Genes]
PIK3CD (103666874): phosphatidylinositol 4,5-bisphosphate 3-kinase catalytic subunit delta isoform [K00922; EC 2.7.1.153]
PIK3CA (103676125): phosphatidylinositol 4,5-bisphosphate 3-kinase catalytic subunit alpha isoform [K00922; EC 2.7.1.153]
PIK3CB (103678592): phosphatidylinositol 4,5-bisphosphate 3-kinase catalytic subunit beta isoform isoform X1 [K00922; EC 2.7.1.153]
CTSG (103679302): cathepsin G [K01319; EC 3.4.21.20]
ARG1 (103663412): arginase-1 [K01476; EC 3.5.3.1]
ARG2 (103671869): arginase-2, mitochondrial isoform X1 [K01476; EC 3.5.3.1]
CASP3 (103680991): caspase-3 isoform X1 [K02187; EC 3.4.22.56]
NFKB1 (103677947): nuclear factor NF-kappa-B p105 subunit isoform X1 [K02580]
PIK3R1 (103663617): phosphatidylinositol 3-kinase regulatory subunit alpha isoform X3 [K02649]
PIK3R3 (103670766): phosphatidylinositol 3-kinase regulatory subunit gamma [K02649]
PIK3R2 (103675162): phosphatidylinositol 3-kinase regulatory subunit beta [K02649]
PRKCA (103665907): protein kinase C alpha type isoform X1 [K02677; EC 2.7.11.13]
TNF (103682322): tumor necrosis factor [K03156]
C8A (103670672): complement component C8 alpha chain [K03997]
C8B (103670671): complement component C8 beta chain [K03998]
C8G (103675247): complement component C8 gamma chain [K03999]
C9 (103664686): complement component C9 [K04000]
PRKACB (103662972): cAMP-dependent protein kinase catalytic subunit beta isoform X1 [K04345; EC 2.7.11.11]
PRKACA (103682183): cAMP-dependent protein kinase catalytic subunit alpha [K04345; EC 2.7.11.11]
IL1R1 (103670641): interleukin-1 receptor type 1 isoform X1 [K04386]
IL1R2 (103670643): interleukin-1 receptor type 2 isoform X1 [K04387]
CD14 (103663749): monocyte differentiation antigen CD14 isoform X1 [K04391]
HSPB1 (103670211): heat shock protein beta-1 [K04455]
IL1B (103671495): interleukin-1 beta isoform X2 [K04519]
103670935: guanine nucleotide-binding protein G(s) subunit alpha [K04632]
103670936: guanine nucleotide-binding protein G(s) subunit alpha [K04632]
GNAL (103673377): guanine nucleotide-binding protein G(olf) subunit alpha [K04633]
GNAQ (103663281): guanine nucleotide-binding protein G(q) subunit alpha [K04634]
GNA11 (103681813): guanine nucleotide-binding protein subunit alpha-11 [K04635]
GNA14 (103663280): guanine nucleotide-binding protein subunit alpha-14 [K04636]
GNA15 (103681670): guanine nucleotide-binding protein subunit alpha-15 [K04637]
IFNG (103656858): interferon gamma [K04687]
RELA (103679584): transcription factor p65 [K04735]
IL6 (103658871): interleukin-6 [K05405]
IL12A (103681335): interleukin-12 subunit alpha [K05406]
IL12B (103664531): interleukin-12 subunit beta isoform X1 [K05425]
CSF2 (103670505): granulocyte-macrophage colony-stimulating factor isoform X1 [K05427]
IL10 (103657674): interleukin-10 [K05443]
103665312: C-X-C motif chemokine 1/2/3 [K05505]
103665390: C-X-C motif chemokine 1/2/3 [K05505]
LAMC1 (103672511): laminin subunit gamma-1 [K05635]
LAMB1 (103674704): laminin subunit beta-1 isoform X1 [K05636]
LAMA2 (103663512): laminin subunit alpha-2 [K05637]
LAMA1 (103664656): laminin subunit alpha-1 [K05637]
ACTN4 (103661071): alpha-actinin-4 [K05699]
ACTN1 (103674291): alpha-actinin-1 isoform X1 [K05699]
VCL (103667838): vinculin isoform X2 [K05700]
FN1 (103662788): fibronectin isoform X1 [K05717]
PTK2 (103670589): focal adhesion kinase 1 isoform X1 [K05725; EC 2.7.10.2]
103673552: 1-phosphatidylinositol 4,5-bisphosphate phosphodiesterase beta-2 [K05858; EC 3.1.4.11]
PLCB1 (103674425): 1-phosphatidylinositol 4,5-bisphosphate phosphodiesterase beta-1 isoform X1 [K05858; EC 3.1.4.11]
PLCB4 (103674426): 1-phosphatidylinositol 4,5-bisphosphate phosphodiesterase beta-4 [K05858; EC 3.1.4.11]
PLCB3 (103679549): 1-phosphatidylinositol 4,5-bisphosphate phosphodiesterase beta-3 [K05858; EC 3.1.4.11]
121099746: 1-phosphatidylinositol 4,5-bisphosphate phosphodiesterase beta-2 isoform X1 [K05858; EC 3.1.4.11]
COL1A2 (103658736): collagen alpha-2(I) chain [K06236]
COL1A1 (103660945): LOW QUALITY PROTEIN: collagen alpha-1(I) chain [K06236]
COL4A2 (103657624): collagen alpha-2(IV) chain [K06237]
COL4A1 (103657625): collagen alpha-1(IV) chain isoform X1 [K06237]
COL4A3 (103662858): LOW QUALITY PROTEIN: collagen alpha-3(IV) chain [K06237]
COL4A4 (103662859): collagen alpha-4(IV) chain [K06237]
COL4A5 (103668926): collagen alpha-5(IV) chain [K06237]
103668927: collagen type IV alpha [K06237]
103660581: laminin, alpha 3/5 [K06240]
LAMA3 (103664853): laminin subunit alpha-3 [K06240]
LAMA4 (103676980): laminin subunit alpha-4 [K06241]
LAMB2 (103675103): laminin subunit beta-2 [K06243]
LAMB3 (103672489): laminin subunit beta-3 [K06244]
LAMB4 (103674619): LOW QUALITY PROTEIN: laminin subunit beta-4 [K06245]
LAMC2 (103672510): laminin subunit gamma-2 [K06246]
LAMC3 (103670411): laminin subunit gamma-3 [K06247]
103672077: T-cell surface glycoprotein CD1 [K06448]
103672078: T-cell surface glycoprotein CD1 [K06448]
103672079: T-cell surface glycoprotein CD1 [K06448]
103672081: T-cell surface glycoprotein CD1 [K06448]
103672082: T-cell surface glycoprotein CD1 [K06448]
103672083: T-cell surface glycoprotein CD1 [K06448]
103672084: T-cell surface glycoprotein CD1 [K06448]
103672085: T-cell surface glycoprotein CD1 [K06448]
103672138: T-cell surface glycoprotein CD1 [K06448]
CD1D (103672141): antigen-presenting glycoprotein CD1d [K06448]
ITGAM (103657890): integrin alpha-M isoform X1 [K06461]
ITGB2 (103680739): integrin beta-2 [K06464]
RAB5A (103679620): ras-related protein Rab-5A [K07887]
RAB5B (103682516): ras-related protein Rab-5B [K07888]
RAB5C (103672568): ras-related protein Rab-5C [K07889]
RAB7A (103669493): ras-related protein Rab-7a [K07897; EC 3.6.5.2]
RAB7B (103670999): ras-related protein Rab-7b isoform X2 [K07898]
ADCY1 (103674675): adenylate cyclase type 1 [K08041; EC 4.6.1.1]
CXCL8 (103665307): interleukin-8 [K10030]
103658031: toll-like receptor 2 [K10159]
TLR4 (103670382): toll-like receptor 4 [K10160]
MUC2 (103671106): LOW QUALITY PROTEIN: mucin-2 [K10955]
NOS2 (103667420): nitric oxide synthase, inducible [K13241; EC 1.14.13.39]
PRDX1 (103670775): peroxiredoxin-1 [K13279; EC 1.11.1.24]
TGFB1 (103677394): transforming growth factor beta-1 proprotein isoform X1 [K13375]
TGFB2 (103658194): transforming growth factor beta-2 proprotein isoform X1 [K13376]
TGFB3 (103670922): transforming growth factor beta-3 proprotein [K13377]
SERPINB6 (103664968): serpin B6 [K13963]
SERPINB9 (103664971): serpin B9 [K13963]
SERPINB10 (103675719): serpin B10 [K13963]
103675774: serpin B4-like isoform X1 [K13963]
SERPINB13 (103675780): serpin B13 [K13963]
PRKCB (103668895): LOW QUALITY PROTEIN: protein kinase C beta type [K19662; EC 2.7.11.13]
PRKCG (103672914): protein kinase C gamma type [K19663; EC 2.7.11.13]
COL3A1 (103659663): collagen alpha-1(III) chain [K19720]
